# Pentose and glucuronate interconversions - Gulosibacter molinativorax
KEGG pathway gmn00040
Organism: Gulosibacter molinativorax (Prokaryotes > Bacteria > Actinomycetota > Gulosibacter)
The steps and any description are KEGG's general ones. This genome's genes are matched to them by orthology.
Class: Metabolism > Carbohydrate metabolism

Reactions:
  UDP-glucose <=> UDP-glucuronate. UDP-glucose + H2O + 2 NAD+ <=> UDP-glucuronate + 2 NADH + 2 H+ (R00286, EC 1.1.1.22). Catalysed by UDPglucose 6-dehydrogenase: tuaD (GMOLON4_2943).
  D-Xylulose <=> D-Xylulose 5-phosphate. ATP + D-Xylulose <=> ADP + D-Xylulose 5-phosphate (R01639, EC 2.7.1.17). Catalysed by xylulokinase: xylB (GMOLON4_921).
  D-Glucose 1-phosphate => UDP-glucose. UTP + D-Glucose 1-phosphate <=> Diphosphate + UDP-glucose (R00289, EC 2.7.7.9). Catalysed by UTP--glucose-1-phosphate uridylyltransferase: galU (GMOLON4_1709).
  D-Ribulose 5-phosphate <=> D-Xylulose 5-phosphate (R01529, EC 5.1.3.1). Catalysed by ribulose-phosphate 3-epimerase: rpe (GMOLON4_724).
